L-serine biosynthesis in Streptococcus constellatus subsp. pharyngis SK1060 = CCUG 46377

Class: Amino-acid biosynthesis. Proteins placed by automatic annotation (unreviewed entries).

Sub-pathway: L-serine from 3-phospho-D-glycerate
Step 3 of 3: phosphoserine phosphatase (EC 3.1.3.3). Genes: ANG5_1258 (F9P6R4)
  O-phospho-D-serine + H2O = D-serine + phosphate [RHEA:24873]
  O-phospho-L-serine + H2O = L-serine + phosphate [RHEA:21208]
